One subsystem of AGORA2 Anaerotruncus colihominis ERR1022453, a genome-scale metabolic model of Anaerotruncus colihominis ERR1022453, version 2.01: 15 reactions and 13 genes.

1. Cytosine Deaminase, EC 3.5.4.1
   cytosine + H2O + H+ → Ammonium + uracil  (cytosol)
   Genes: ERR1022453.contigs.RAST.CDS.900 or ERR1022453.contigs.RAST.CDS.4269 or ERR1022453.contigs.RAST.CDS.1041 or ERR1022453.contigs.RAST.CDS.3002

2. Pyrimidine-Nucleoside Phosphorylase (Uracil), EC 2.4.2.2, 2.4.2.3
   phosphate + Uridine ⇌ alpha-D-Ribose 1-phosphate + uracil  (cytosol)
   Genes: ERR1022453.contigs.RAST.CDS.1101 or (ERR1022453.contigs.RAST.CDS.2884 or ERR1022453.contigs.RAST.CDS.3220 or ERR1022453.contigs.RAST.CDS.3526)

3. pyrimidine nucleoside phosphorylase cytosine, EC 2.4.2.2
   cytosine + alpha-D-Ribose 1-phosphate ⇌ Cytidine + phosphate  (cytosol)
   Genes: ERR1022453.contigs.RAST.CDS.1101

4. Cytidine Deaminase, EC 3.5.4.5
   Cytidine + H2O + H+ → Ammonium + Uridine  (cytosol)
   Genes: ERR1022453.contigs.RAST.CDS.3334

5. DCMP Deaminase, EC 3.5.4.12
   dCMP + H2O + H+ ⇌ dUMP + Ammonium  (cytosol)
   Genes: ERR1022453.contigs.RAST.CDS.3158

6. 5-Nucleotidase (dUMP), EC 3.1.3.5, 3.1.3.89
   dUMP + H2O → Deoxyuridine + phosphate  (cytosol)
   Genes: ERR1022453.contigs.RAST.CDS.500

7. Dihydropyrimidinase (5, 6-Dihydrouracil), EC 3.5.2.2
   5,6-dihydrouracil + H2O → N-carbamoyl-beta-alaninate + H+  (cytosol)
   Genes: ERR1022453.contigs.RAST.CDS.470

8. Dihydropyrimidinase (Dihydrothymine), EC 3.5.2.2
   5,6-dihydrothymine + H2O → 3-Ureidoisobutyrate + H+  (cytosol)
   Genes: ERR1022453.contigs.RAST.CDS.470

9. DUTP Diphosphatase, EC 3.6.1.-, 3.6.1.23, 3.6.1.9
   dUTP + H2O → dUMP + H+ + Diphosphate  (cytosol)
   Genes: ERR1022453.contigs.RAST.CDS.2930

10. 5-Methylcytosine aminohydrolase, EC 3.5.4.1
   5-Methylcytosine + H2O + H+ → Ammonium + Thymine  (cytosol)
   Genes: ERR1022453.contigs.RAST.CDS.3002 or ERR1022453.contigs.RAST.CDS.900 or ERR1022453.contigs.RAST.CDS.1041 or ERR1022453.contigs.RAST.CDS.4269

11. 5-Nucleotidase (UMP), EC 3.1.3.5
   H2O + UMP → phosphate + Uridine  (cytosol)
   Genes: ERR1022453.contigs.RAST.CDS.500

12. 5-Nucleotidase (dCMP), EC 3.1.3.5, 3.1.3.89
   dCMP + H2O → Deoxycytidine + phosphate  (cytosol)
   Genes: ERR1022453.contigs.RAST.CDS.500

13. Deoxycytidine Deaminase, EC 3.5.4.5
   Deoxycytidine + H2O + H+ → Deoxyuridine + Ammonium  (cytosol)
   Genes: ERR1022453.contigs.RAST.CDS.3334

14. 5-Nucleotidase (CMP), EC 3.1.3.5, 3.1.3.91
   CMP + H2O → Cytidine + phosphate  (cytosol)
   Genes: ERR1022453.contigs.RAST.CDS.500

15. 5-Nucleotidase (dTMP), EC 3.1.3.35, 3.1.3.5, 3.1.3.89
   dTMP + H2O → phosphate + Thymidine  (cytosol)
   Genes: ERR1022453.contigs.RAST.CDS.500

Subsystem: Pyrimidine catabolism